L-homocysteine biosynthesis in Vespula vulgaris

Class: Amino-acid biosynthesis. Proteins placed by automatic annotation (unreviewed entries).

Sub-pathway: L-homocysteine from S-adenosyl-L-homocysteine
Step 1 of 1: adenosylhomocysteinase (EC 3.13.2.1). Genes: HZH66_014015 (A0A834J428), HZH66_006713 (A0A834K425)
  S-adenosyl-L-homocysteine + H2O = L-homocysteine + adenosine [RHEA:21708]
